A KEGG organism pathway
Organism: Flavobacterium capsici (Prokaryotes > Bacteria > Bacteroidota > Flavobacterium)
The steps and any description are KEGG's general ones. This genome's genes are matched to them by orthology.
Only part of this genome's gene assignments is listed here.

Genes
* pfkA (RN605_00645): (GenBank) 6-phosphofructokinase [K00850; EC 2.7.1.11]
* ppk1 (RN605_03655): (GenBank) polyphosphate kinase 1 [K00937; EC 2.7.4.1]
* RN605_07625: polyribonucleotide nucleotidyltransferase [K00962; EC 2.7.7.8]
* eno (RN605_12855): (GenBank) phosphopyruvate hydratase [K01689; EC 4.2.1.11]
* rho (RN605_06260): transcription termination factor Rho [K03628]
* RN605_06795: ATP-dependent DNA helicase RecQ [K03654; EC 5.6.2.4]
* recQ (RN605_13430): (GenBank) DNA helicase RecQ [K03654; EC 5.6.2.4]
* dnaK (RN605_06250): molecular chaperone DnaK [K04043]
* groL (RN605_07560): (GenBank) chaperonin GroEL [K04077; EC 5.6.1.7]
* RN605_03300: DEAD\/DEAH box helicase [K05592; EC 5.6.2.7]
* RN605_02035: DEAD\/DEAH box helicase [K11927; EC 5.6.2.7]
* RN605_03705: DEAD\/DEAH box helicase [K11927; EC 5.6.2.7]
* rnr (RN605_10125): (GenBank) ribonuclease R [K12573; EC 3.1.13.1]
* rny (RN605_06725): ribonucrease Y [K18682; EC 3.1.-.-]

The pathway described above: RNA degradation - Flavobacterium capsici
KEGG pathway fcj03018
Class: Genetic Information Processing > Folding, sorting and degradation

The correct processing, quality control and turnover of cellular RNA molecules are critical to many aspects in the expression of genetic information. In eukaryotes, two major pathways of mRNA decay exist and both pathways are initiated by poly(A) shortening of the mRNA. In the 5' to 3' pathway, this is followed by decapping which then permits the 5' to 3' exonucleolytic degradation of transcripts. In the 3' to 5' pathway, the exosome, a large multisubunit complex, plays a key role. The exosome exists in archaeal cells, too. In bacteria, endoribonuclease E, a key enzyme involved in RNA decay and processing, organizes a protein complex called degradosome. RNase E or R interacts with the phosphate-dependent exoribonuclease polynucleotide phosphorylase, DEAD-box helicases, and additional factors in the RNA-degrading complex.
